beta-Lactam resistance - Candidatus Nitrosymbiomonas proteolyticus
KEGG pathway npy01501
Organism: Candidatus Nitrosymbiomonas proteolyticus (Prokaryotes > Bacteria > Armatimonadota > Nitrosymbiomonas)
Genes are placed on KEGG's reference pathway by orthology. The organism may not use every step.
Class: Human Diseases > Drug resistance: antimicrobial

The beta-lactam antibiotics are the most widely used group of antibiotics, which exert their effect by interfering with the structural crosslinking of peptidoglycans in bacterial cell walls. Over the past decades, a rapid increase in the number of beta-lactam-resistant clinical isolates is observed. Bacterial resistance to beta-lactam antibiotics can be achieved by any of the following strategies: producing inactivating enzymes called beta-lactamases, altering the beta-lactam targets of penicillin-binding proteins (PBPs), reducing transport of beta-lactams into the periplasmic space via changes in porins, and using the mechanisms for exclusion of beta-lactams by way of efflux pumps. Resistance may result from intrinsic properties of organisms, through gene mutations, and through plasmid- and transposon-specified genes.

## Interactions and regulation (reference wiring, genes placed by orthology)
* NPRO_14890 [penP] inhibits beta-Lactam antibiotics.
* beta-Lactam antibiotics inhibits NPRO_15230 [mrcA], NPRO_15240 [mrdA] and NPRO_05350 [tolC]/NPRO_25400 [tolC].
* beta-Lactam antibiotics indirectly activates NPRO_14380 [ampG].

## Genes
* NPRO_14380: MFS transporter [K08218]
* NPRO_14890: beta-lactamase enzyme family [K17836; EC 3.5.2.6]
* NPRO_05350: hypothetical conserved protein [K12340]
* NPRO_25400: type I secretion outer membrane protein, TolC family [K12340]
* NPRO_15230: penicillin-binding protein 1A family [K05366; EC 2.4.99.28, 3.4.16.4]
* NPRO_15240: penicillin-binding protein 2 [K05515; EC 3.4.16.4]
